Glycogen biosynthesis in Fulvivirga imtechensis AK7

Class: Glycan biosynthesis. Proteins placed by automatic annotation (unreviewed entries).

Other members. Genes: glgB (C900_02047, L8JZS0)
